MapMan bin: Solute transport > carrier-mediated transport > CDF superfamily > CaCA family > magnesium cation:proton antiporter (MHX)
Species: Capsicum annuum
Database: MapMan bin assignment (PLAZA 5.0)
Identifier: 24.2.9.1.3
Parent bin: Solute transport > carrier-mediated transport > CDF superfamily > CaCA family

Genes assigned to this bin (2):
- CAN.G1989.8
- CAN.G1280.3
